Organism: Brassica napus
Source: MapMan bin assignment (PLAZA 5.0)

Sensor protein (2):
A10p23480, C09p61710

Sensor protein (2):
A05p32680, C03p48570

Transcriptional coactivator (2):
C04p14140, A05p11020

MapMan bin: External stimuli response > temperature > sensing and signalling
Identifier: 26.4.1
Parent bin: External stimuli response > temperature
Child terms with annotated genes: External stimuli response > temperature > sensing and signalling > temperature sensor protein (CNGC2) (2); External stimuli response > temperature > sensing and signalling > temperature sensor protein (PHY-B) (2); External stimuli response > temperature > sensing and signalling > transcriptional coactivator (HEMERA) (2)
